CTP biosynthesis via de novo pathway in Shewanella halifaxensis HAW-EB4

Class: Pyrimidine metabolism. Proteins placed by automatic annotation (unreviewed entries).

Sub-pathway: UDP from UMP (UMPK route)
Step 1 of 1: UMP kinase (EC 2.7.4.22). Genes: pyrH (Shal_2979, B0TP81)
  UMP + ATP = UDP + ADP [RHEA:24400]
